Pathway: Pyruvate metabolism - Allobaculum mucilyticum
KEGG pathway amuo00620
Organism: Allobaculum mucilyticum (Prokaryotes > Bacteria > other Bacillota > Allobaculum)
Projected from a reference pathway through KEGG orthologs, so not all of it need apply to this organism.
Class: Metabolism > Carbohydrate metabolism

[Phosphate acetyltransferase-acetate kinase pathway, acetyl-CoA => acetate (module M00579, complete in this genome)]
Step 1: Acetyl-CoA <=> Acetyl phosphate. Acetyl-CoA + Orthophosphate <=> CoA + Acetyl phosphate (R00230, EC 2.3.1.8). Catalysed by phosphate acetyltransferase: pta (KWG62_07870).
Step 2: Acetyl phosphate <=> Acetate. ATP + Acetate <=> ADP + Acetyl phosphate (R00315, EC 2.7.2.1). Catalysed by acetate kinase: KWG62_10720.

[Further reactions]
* Pyruvate <=> Acetyl-CoA. 2 Reduced ferredoxin + Acetyl-CoA + CO2 + 2 H+ <=> 2 Oxidized ferredoxin + Pyruvate + CoA (R01196, EC 1.2.7.1). Catalysed by pyruvate-ferredoxin/flavodoxin oxidoreductase: nifJ (KWG62_11745).
* Pyruvate <=> Acetyl-CoA. Pyruvate + CoA + Oxidized flavodoxin <=> Acetyl-CoA + CO2 + Reduced flavodoxin (R10866, EC 1.2.8.1). Catalysed by pyruvate-ferredoxin/flavodoxin oxidoreductase: nifJ.
* Pyruvate <=> Phosphoenolpyruvate. ATP + Pyruvate + Orthophosphate <=> AMP + Phosphoenolpyruvate + Diphosphate (R00206, EC 2.7.9.1). Catalysed by pyruvate, orthophosphate dikinase: ppdK (KWG62_12965).
* Phosphoenolpyruvate => Pyruvate. ATP + Pyruvate <=> ADP + Phosphoenolpyruvate (R00200, EC 2.7.1.40). Catalysed by pyruvate kinase: pyk (KWG62_08980).
* Acetyl-CoA => Acetoacetyl-CoA. 2 Acetyl-CoA <=> CoA + Acetoacetyl-CoA (R00238, EC 2.3.1.9). Catalysed by acetyl-CoA C-acetyltransferase: KWG62_00860.
* (S)-Malate <=> Pyruvate. (S)-Malate + NAD+ <=> Pyruvate + CO2 + NADH + H+ (R00214, EC 1.1.1.38). Catalysed by malate dehydrogenase (oxaloacetate-decarboxylating): KWG62_02155.
* Acetyl-CoA <=> Acetate. Acetyl-CoA + Propanoate <=> Acetate + Propanoyl-CoA (R00928, EC 2.8.3.1). Catalysed by propionate CoA-transferase: KWG62_00830.
* Acetyl-CoA => alpha-Isopropylmalate. alpha-Isopropylmalate + CoA <=> Acetyl-CoA + 3-Methyl-2-oxobutanoic acid + H2O (R01213, EC 2.3.3.13). Catalysed by 2-isopropylmalate synthase: KWG62_04570.
* Phosphoenolpyruvate => Pyruvate. Nucleoside triphosphate + Pyruvate <=> NDP + Phosphoenolpyruvate (R02320, EC 2.7.1.40). Catalysed by pyruvate kinase: pyk.
* (S)-Malate <=> Fumarate. (S)-Malate <=> Fumarate + H2O (R01082, EC 4.2.1.2). Catalysed by fumarate hydratase, class II: KWG62_01260.
* (S)-Lactate <=> Pyruvate. (S)-Lactate + NAD+ <=> Pyruvate + NADH + H+ (R00703, EC 1.1.1.27). Catalysed by L-lactate dehydrogenase: KWG62_01900, KWG62_12500.
* Acetaldehyde <=> Acetate. Acetaldehyde + NAD+ + H2O <=> Acetate + NADH + H+ (R00710, EC 1.2.1.3). Catalysed by aldehyde dehydrogenase (NAD+): KWG62_05975.
* (R)-S-Lactoylglutathione => (R)-Lactate. (R)-S-Lactoylglutathione + H2O <=> Glutathione + (R)-Lactate (R01736, EC 3.1.2.6). Catalysed by hydroxyacylglutathione hydrolase: KWG62_11885.

[Modules complete in this genome]
* Phosphate acetyltransferase-acetate kinase pathway, acetyl-CoA => acetate (M00579)
* Pyruvate oxidation, pyruvate => acetyl-CoA (M00307)
